Organism: Sinorhizobium sojae CCBAU 05684. Proteins placed by automatic annotation (unreviewed entries).

Other members. Genes: SJ05684_c34710 (A0A249PGP3)

Pathway: purine nucleoside salvage (purine metabolism) in Sinorhizobium sojae CCBAU 05684.
